Tetrahydrofolate interconversion in Halorhodospira halophila SL1

Class: One-carbon metabolism. Proteins placed by automatic annotation (unreviewed entries).

Member: methylenetetrahydrofolate reductase (NADH) (EC 1.5.1.54); methylenetetrahydrofolate reductase [NAD(P)H] (EC 1.5.1.20). Genes: Hhal_1674 (A1WXM6)
  (6S)-5-methyl-5,6,7,8-tetrahydrofolate + NAD(+) = (6R)-5,10-methylene-5,6,7,8-tetrahydrofolate + NADH + H(+) [RHEA:19821]
